# Sphingolipid metabolism - Aspergillus fumigatus
KEGG pathway afm00600
Organism: Aspergillus fumigatus (Eukaryotes > Fungi > Ascomycetes > Eurotiomycetes)
Derived from the reference map by orthology, which does not show that the pathway is active here.
Class: Metabolism > Lipid metabolism

Sphingosine biosynthesis (module M00099, complete in this genome)
Step 1: Palmitoyl-CoA => 3-Dehydrosphinganine. Palmitoyl-CoA + L-Serine <=> 3-Dehydrosphinganine + CoA + CO2 (R01281, EC 2.3.1.50). Catalysed by serine palmitoyltransferase: AFUA_1G11890, AFUA_6G00300, AFUA_6G12390.
Step 2: 3-Dehydrosphinganine => Sphinganine. Sphinganine + NADP+ <=> 3-Dehydrosphinganine + NADPH + H+ (R02978, EC 1.1.1.102). Catalysed by 3-dehydrosphinganine reductase: AFUA_1G11150.
Step 3: Sphinganine => Dihydroceramide. Acyl-CoA + Sphinganine <=> CoA + Dihydroceramide (R06517, EC 2.3.1.297). Catalysed by very-long-chain ceramide synthase: AFUA_4G06290, AFUA_6G10460.
Step 4: Dihydroceramide => N-Acylsphingosine. Dihydroceramide + 2 Ferrocytochrome b5 + Oxygen + 2 H+ <=> N-Acylsphingosine + 2 Ferricytochrome b5 + 2 H2O (R06519, EC 1.14.19.17). Catalysed by sphingolipid 4-desaturase/C4-monooxygenase: AFUA_4G06940.
Step 5: N-Acylsphingosine => Sphingosine. N-Acylsphingosine + H2O <=> Fatty acid + Sphingosine (R01494, EC 3.5.1.23). Catalysed by neutral ceramidase: AFUA_1G06470.

Sphingosine degradation (module M00100, complete in this genome)
Step 1: Sphingosine => Sphingosine 1-phosphate. Sphingosine + ATP <=> Sphingosine 1-phosphate + ADP (R01926, EC 2.7.1.91). Catalysed by sphingosine kinase: AFUA_1G10980.
Step 2: Sphingosine 1-phosphate => Ethanolamine phosphate. Sphingosine 1-phosphate <=> Ethanolamine phosphate + Hexadecenal (R06516, EC 4.1.2.27). Catalysed by sphinganine-1-phosphate aldolase: AFUA_4G10470.

Further reactions
* N-Acylsphingosine => Glucosylceramide. UDP-glucose + N-Acylsphingosine <=> UDP + Glucosylceramide (R01497, EC 2.4.1.80). Catalysed by ceramide glucosyltransferase: AFUA_5G09550.
* Dihydroceramide => Sphinganine. Dihydroceramide + H2O <=> Fatty acid + Sphinganine (R06518, EC 3.5.1.23). Catalysed by dihydroceramidase: AFUA_3G01270, AFUA_4G12330; neutral ceramidase: AFUA_1G06470.
* Sphinganine => Sphinganine 1-phosphate. ATP + Sphinganine <=> ADP + Sphinganine 1-phosphate (R02976, EC 2.7.1.91). Catalysed by sphingosine kinase: AFUA_1G10980.
* Sphinganine 1-phosphate => Ethanolamine phosphate. Sphinganine 1-phosphate <=> Ethanolamine phosphate + Hexadecanal (R02464, EC 4.1.2.27). Catalysed by sphinganine-1-phosphate aldolase: AFUA_4G10470.
* Sphinganine 1-phosphate => Sphinganine. Sphinganine 1-phosphate + H2O <=> Sphinganine + Orthophosphate (R06520, EC 3.1.3.4, 3.1.3.-). Catalysed by dihydrosphingosine 1-phosphate phosphatase: AFUA_5G14050.
* Sphinganine => Phytosphingosine. Sphinganine + 2 Ferrocytochrome b5 + Oxygen + 2 H+ <=> Phytosphingosine + 2 Ferricytochrome b5 + H2O (R06525, EC 1.14.18.5). Catalysed by sphinganine C4-monooxygenase: AFUA_1G16850.
* Phytosphingosine => Phytoceramide. C26-CoA + Phytosphingosine <=> CoA + Phytoceramide (R06527, EC 2.3.1.297). Catalysed by very-long-chain ceramide synthase: AFUA_4G06290, AFUA_6G10460.
* Phytoceramide => Phytosphingosine. Phytoceramide + H2O <=> Fatty acid + Phytosphingosine (R06528, EC 3.5.1.23). Catalysed by neutral ceramidase: AFUA_1G06470.
* Dihydroceramide => Phytoceramide. Dihydroceramide + 2 Ferrocytochrome b5 + Oxygen + 2 H+ <=> Phytoceramide + 2 Ferricytochrome b5 + H2O (R06526, EC 1.14.18.5). Catalysed by sphinganine C4-monooxygenase: AFUA_1G16850.
* Sphingomyelin => N-Acylsphingosine. Sphingomyelin + H2O <=> N-Acylsphingosine + Choline phosphate (R02541, EC 3.1.4.12). Catalysed by sphingomyelin phosphodiesterase: AFUA_4G06640; sphingomyelin phosphodiesterase 2: AFUA_6G08370.
* Digalactosylceramide => Galactosylceramide. Digalactosylceramide + H2O <=> Galactosylceramide + D-Galactose (R04019, EC 3.2.1.22). Catalysed by alpha-galactosidase: AFUA_1G01200, AFUA_4G03585, AFUA_5G02130, AFUA_5G13830, AFUA_6G02560, AFUA_8G01100, AFUA_8G01130.
* Lactosylceramide => Glucosylceramide. Lactosylceramide + H2O <=> Glucosylceramide + D-Galactose (R03355, EC 3.2.1.23). Catalysed by beta-galactosidase: AFUA_5G14090, AFUA_5G14550.
* Gangliotriaosylceramide-II3 sulfate => Lactosylceramide sulfate. Gangliotriaosylceramide-II3 sulfate + H2O <=> Lactosylceramide sulfate + N-Acetyl-D-galactosamine (R12963, EC 3.2.1.52). Catalysed by hexosaminidase: AFUA_2G00640, AFUA_8G05020.
* GM4 => Galactosylceramide. Galactosylceramide + N-Acetylneuraminate <=> GM4 + H2O (R04018, EC 3.2.1.18). Catalysed by sialidase-1: AFUA_4G13800.
* Globoside => alpha-D-Galactosyl-(1->4)-beta-D-galactosyl-(1->4)-beta-D-glucosyl-(1<->1)-ceramide. alpha-D-Galactosyl-(1->4)-beta-D-galactosyl-(1->4)-beta-D-glucosyl-(1<->1)-ceramide + N-Acetyl-D-galactosamine <=> Globoside + H2O (R04184, EC 3.2.1.52). Catalysed by hexosaminidase: AFUA_2G00640, AFUA_8G05020.
* alpha-D-Galactosyl-(1->4)-beta-D-galactosyl-(1->4)-beta-D-glucosyl-(1<->1)-ceramide => Lactosylceramide. alpha-D-Galactosyl-(1->4)-beta-D-galactosyl-(1->4)-beta-D-glucosyl-(1<->1)-ceramide + H2O <=> D-Galactose + Lactosylceramide (R03618, EC 3.2.1.22). Catalysed by alpha-galactosidase: AFUA_1G01200, AFUA_4G03585, AFUA_5G02130, AFUA_5G13830, AFUA_6G02560, AFUA_8G01100, AFUA_8G01130.
* N-Acetyl-D-galactosaminyl-(N-acetylneuraminyl)-D-galactosyl-D-glucosylceramide => GM3. N-Acetyl-D-galactosaminyl-(N-acetylneuraminyl)-D-galactosyl-D-glucosylceramide + H2O <=> GM3 + N-Acetyl-D-galactosamine (R04586, EC 3.2.1.52). Catalysed by hexosaminidase: AFUA_2G00640, AFUA_8G05020.
* GM3 => Lactosylceramide. Lactosylceramide + N-Acetylneuraminate <=> GM3 + H2O (R03491, EC 3.2.1.18). Catalysed by sialidase-1: AFUA_4G13800.
* GA2 => Lactosylceramide. GA2 + H2O <=> Lactosylceramide + N-Acetyl-D-galactosamine (R03492, EC 3.2.1.52). Catalysed by hexosaminidase: AFUA_2G00640, AFUA_8G05020.

Compounds on the reference map, across all species
L-Serine; Palmitoyl-CoA; N-Acylsphingosine; Sphingosine; Ethanolamine phosphate; Sphingomyelin; Sphinganine; Sphinganine 1-phosphate; Glucosylceramide; Lactosylceramide; Psychosine; Galactosylceramide; 3-Dehydrosphinganine; Ceramide 1-phosphate; D-Glucosylsphingosine; Globoside; Lactosylceramide sulfate; Sphingosyl-phosphocholine; GM3; alpha-D-Galactosyl-(1->4)-beta-D-galactosyl-(1->4)-beta-D-glucosyl-(1<->1)-ceramide; N-Acetyl-D-galactosaminyl-(N-acetylneuraminyl)-D-galactosyl-D-glucosylceramide; D-Galactosyl-N-acetyl-D-galactosaminyl-(N-acetylneuraminyl)-D-galactosyl-D-glucosylceramide; Ceramide 2-aminoethylphosphonate; Ceramide phosphoethanolamine; Sphingosine 1-phosphate; Sulfatide; Digalactosylceramide; Digalactosylceramide sulfate; GM4; GA2; GA1; Dihydroceramide; Phytosphingosine; Phytoceramide; Gangliotriaosylceramide-II3 sulfate; Oxidized ceramide

Modules complete in this genome
* Sphingosine biosynthesis (M00099)
* Sphingosine degradation (M00100)
* Ceramide biosynthesis (M00094)

Related pathways
* Glycine, serine and threonine metabolism; Glycosphingolipid biosynthesis - globo and isoglobo series
